UDP-alpha-D-glucuronate biosynthesis in Limnohabitans planktonicus II-D5

Class: Nucleotide-sugar biosynthesis. Proteins placed by automatic annotation (unreviewed entries).

Sub-pathway: UDP-alpha-D-glucuronate from UDP-alpha-D-glucose
Step 1 of 1: UDP-glucose 6-dehydrogenase (EC 1.1.1.22). Genes: H663_018905 (A0A2T7U8Z3), H663_013950 (A0A2T7UBN0)
  UDP-alpha-D-glucose + 2 NAD(+) + H2O = UDP-alpha-D-glucuronate + 2 NADH + 3 H(+) [RHEA:23596]
